Arginine biosynthesis - Billgrantia diversa
KEGG pathway hamc00220
Organism: Billgrantia diversa (Prokaryotes > Bacteria > other Gammaproteobacteria > Billgrantia)
Derived from the reference map by orthology, which does not show that the pathway is active here.
Class: Metabolism > Amino acid metabolism

Ornithine biosynthesis, glutamate => ornithine (module M00028, complete in this genome)
1) L-Glutamate => N-Acetyl-L-glutamate. Acetyl-CoA + L-Glutamate <=> CoA + N-Acetyl-L-glutamate (R00259, EC 2.3.1.1). Catalysed by glutamate N-acetyltransferase / amino-acid N-acetyltransferase: argJ (HNO52_07685); amino-acid N-acetyltransferase: argA (HNO52_03075).
2) N-Acetyl-L-glutamate => N-Acetyl-L-glutamate 5-phosphate. ATP + N-Acetyl-L-glutamate <=> ADP + N-Acetyl-L-glutamate 5-phosphate (R02649, EC 2.7.2.8). Catalysed by acetylglutamate kinase: argB (HNO52_02430).
3) N-Acetyl-L-glutamate 5-phosphate => N-Acetyl-L-glutamate 5-semialdehyde. N-Acetyl-L-glutamate 5-semialdehyde + Orthophosphate + NADP+ <=> N-Acetyl-L-glutamate 5-phosphate + NADPH + H+ (R03443, EC 1.2.1.38). Catalysed by N-acetyl-gamma-glutamyl-phosphate reductase: HNO52_20795.
4) N-Acetyl-L-glutamate 5-semialdehyde => N-Acetylornithine. N-Acetylornithine + 2-Oxoglutarate <=> N-Acetyl-L-glutamate 5-semialdehyde + L-Glutamate (R02283, EC 2.6.1.11). Catalysed by acetylornithine/N-succinyldiaminopimelate aminotransferase: HNO52_17305.
5) N-Acetylornithine => L-Ornithine. N-Acetylornithine + H2O <=> Acetate + L-Ornithine (R00669, EC 3.5.1.16). Catalysed by acetylornithine deacetylase: argE (HNO52_06100), HNO52_07415. Alternatively: N-Acetylornithine + L-Glutamate <=> L-Ornithine + N-Acetyl-L-glutamate (R02282, EC 2.3.1.35). Catalysed by glutamate N-acetyltransferase / amino-acid N-acetyltransferase: argJ.

Arginine biosynthesis, ornithine => arginine (module M00844, complete in this genome)
1) Carbamoyl phosphate + L-Ornithine => L-Citrulline. Carbamoyl phosphate + L-Ornithine <=> Orthophosphate + L-Citrulline (R01398, EC 2.1.3.3). Catalysed by ornithine carbamoyltransferase: argF (HNO52_12045).
2) L-Citrulline + L-Aspartate => N-(L-Arginino)succinate. ATP + L-Citrulline + L-Aspartate <=> AMP + Diphosphate + N-(L-Arginino)succinate (R01954, EC 6.3.4.5). Catalysed by argininosuccinate synthase: HNO52_12025.
3) N-(L-Arginino)succinate => L-Arginine + Fumarate. N-(L-Arginino)succinate <=> Fumarate + L-Arginine (R01086, EC 4.3.2.1). Catalysed by argininosuccinate lyase: argH (HNO52_19830).

Ornithine-ammonia cycle (module M00978, partly present)
1) Ammonia => L-Glutamine. ATP + L-Glutamate + Ammonia <=> ADP + Orthophosphate + L-Glutamine (R00253, EC 6.3.1.2). Catalysed by glutamine synthetase: glnA (HNO52_01480), HNO52_13550, HNO52_13600, HNO52_16420.
2) L-Glutamine => Carbamoyl phosphate. 2 ATP + L-Glutamine + HCO3- + H2O <=> 2 ADP + Orthophosphate + L-Glutamate + Carbamoyl phosphate (R00575, EC 6.3.5.5). Catalysed by carbamoyl-phosphate synthase large subunit: HNO52_12750, carB (HNO52_19665); carbamoyl-phosphate synthase small subunit: carA (HNO52_19670).
3) Carbamoyl phosphate => L-Citrulline. Reaction R01398 (argF), as in step 1 of module M00844.
4) L-Citrulline => N-(L-Arginino)succinate. Reaction R01954 (HNO52_12025), as in step 2 of module M00844.
5) N-(L-Arginino)succinate => L-Arginine. Reaction R01086 (argH), as in step 3 of module M00844.
6) L-Arginine => CO2 + Ammonia. Reaction R13308. No gene is listed for this step.

Further reactions
  N-Acetyl-L-citrulline => L-Citrulline. N-Acetyl-L-citrulline + H2O <=> Acetate + L-Citrulline (R09107, EC 3.5.1.16). Catalysed by acetylornithine deacetylase: argE, HNO52_07415.
  L-Glutamate <=> Ammonia. L-Glutamate + NAD+ + H2O <=> 2-Oxoglutarate + Ammonia + NADH + H+ (R00243, EC 1.4.1.2). Catalysed by glutamate dehydrogenase: HNO52_07020.
  L-Glutamate <=> Ammonia. L-Glutamate + NADP+ + H2O <=> 2-Oxoglutarate + Ammonia + NADPH + H+ (R00248, EC 1.4.1.4). Catalysed by glutamate dehydrogenase (NADP+): gdhA (HNO52_14235), HNO52_17695.
  L-Glutamine => Ammonia. L-Glutamine + H2O <=> L-Glutamate + Ammonia (R00256, EC 3.5.1.2, 6.3.5.5). Catalysed by glutaminase: glsB (HNO52_01530); carbamoyl-phosphate synthase large subunit: HNO52_12750, carB; carbamoyl-phosphate synthase small subunit: carA.
  2-Oxoglutarate => L-Glutamate. L-Alanine + 2-Oxoglutarate <=> Pyruvate + L-Glutamate (R00258, EC 2.6.1.2). Catalysed by alanine-synthesizing transaminase: HNO52_07065.
  2-Oxoglutarate => L-Glutamate. L-Aspartate + 2-Oxoglutarate <=> Oxaloacetate + L-Glutamate (R00355, EC 2.6.1.1). Catalysed by aspartate aminotransferase: HNO52_12555.

Modules complete in this genome
  Ornithine biosynthesis, glutamate => ornithine (M00028)
  Arginine biosynthesis, ornithine => arginine (M00844)
